Organism: Rhodococcus oxybenzonivorans. Proteins placed by automatic annotation (unreviewed entries).

Sub-pathway: phenylpyruvate from prephenate
Step 1 of 1: prephenate dehydratase (EC 4.2.1.51). Genes: CBI38_02075 (A0A2S2BPJ7)
  prephenate + H(+) = 3-phenylpyruvate + CO2 + H2O [RHEA:21648]

Pathway: L-phenylalanine biosynthesis (amino-acid biosynthesis) in Rhodococcus oxybenzonivorans.
